L-proline degradation into L-glutamate in Pseudomonas cavernae

Class: Amino-acid degradation. Proteins placed by automatic annotation (unreviewed entries).

Sub-pathway: L-glutamate from L-proline
Step 2 of 2: L-glutamate gamma-semialdehyde dehydrogenase (EC 1.2.1.88); proline dehydrogenase (EC 1.5.5.2). Genes: putA (D3880_16725, A0A385Z7F1)
  L-glutamate 5-semialdehyde + NAD(+) + H2O = L-glutamate + NADH + 2 H(+) [RHEA:30235]
  L-proline + a quinone = (S)-1-pyrroline-5-carboxylate + a quinol + H(+) [RHEA:23784]
